EMBL GEMs Rickettsia buchneri ISO7: Transport
Organism: Rickettsia buchneri ISO7
37 reactions and 6 genes.
The model file names no subsystems; reactions are grouped by the subsystem or pathway that their identifiers have in BiGG, VMH, KEGG or MetaCyc, so a group may be only a fragment of its pathway.

reaction | equation | compartment | EC | gene rule | PMID
6PGCt6: 6 Phospho D gluconate transport inout via proton symport | H+ [extracellular space] + 6-Phospho-D-gluconate [extracellular space] <-> 6-Phospho-D-gluconate [cytosol] + H+ [cytosol] | several | - | - | -
ABZtex: 4 aminobenzoate extracellular to cytosol | 4-Aminobenzoate [extracellular space] <-> 4-Aminobenzoate [cytosol] | several | - | - | -
AGMPTRCtpp: Agmatine/putrescine antiporter (periplasm) | Putrescine [cytosol] + Agmatine [periplasm] <-> Agmatine [cytosol] + Putrescine [periplasm] | several | - | - | -
BTDt_RR: R R  butanediol transport | R R 2 3 Butanediol [cytosol] <-> R R 2 3 Butanediol [extracellular space] | several | - | - | -
CD2t4: Cadminum transport out via antiport | Cadmium [cytosol] + H+ [extracellular space] + Potassium [extracellular space] -> H+ [cytosol] + Potassium [cytosol] + Cadmium [extracellular space] | several | - | - | -
CITt12: Citrate transport in via Ni complex | Citrate [extracellular space] + H+ [extracellular space] + Nickel [extracellular space] -> Citrate [cytosol] + H+ [cytosol] + Nickel [cytosol] | several | - | - | -
COAt | CoA [extracellular space] <-> CoA [cytosol] | several | - | - | -
COBALTt5: Cobalt (Co+2) transport via diffusion (extracellular to cytoplasm) | Co2+ [cytosol] <-> Co2+ [extracellular space] | several | - | - | -
CYSabc: L-cysteine transport via ABC system | ATP [cytosol] + H2O [cytosol] + L-Cysteine [extracellular space] -> ADP [cytosol] + L-Cysteine [cytosol] + H+ [cytosol] + Phosphate [cytosol] | several | 3.6.3.21 | - | -
CYSGLYt2ir: Cys Gly transport in via symport | Cys-Gly [extracellular space] + H+ [extracellular space] -> Cys-Gly [cytosol] + H+ [cytosol] | several | - | - | -
DDCAt2pp: Dodecanoate transport via proton symport | Dodecanoate (n-C12:0) [periplasm] + H+ [periplasm] -> Dodecanoate (n-C12:0) [cytosol] + H+ [cytosol] | several | - | - | -
FE2abc: Iron (II) transport via ABC system | ATP [cytosol] + H2O [cytosol] + Fe2+ [extracellular space] -> ADP [cytosol] + Fe2+ [cytosol] + H+ [cytosol] + Phosphate [cytosol] | several | - | WP_037214110.1 | -
FUMt2r: Fumarate reversible transport via symport | Fumarate [extracellular space] + H+ [extracellular space] <-> Fumarate [cytosol] + H+ [cytosol] | several | - | WP_008580734.1 | -
GALt2: D galactose transport in via proton symport | D-Galactose [extracellular space] + H+ [extracellular space] -> D-Galactose [cytosol] + H+ [cytosol] | several | - | - | -
GLUt2r: L glutamate transport via proton symport  reversible | L-Glutamate [extracellular space] + H+ [extracellular space] <-> L-Glutamate [cytosol] + H+ [cytosol] | several | - | WP_008580734.1 | -
GLUt4: Na+/glutamate symport | L-Glutamate [extracellular space] + Sodium [extracellular space] -> L-Glutamate [cytosol] + Sodium [cytosol] | several | - | WP_008580734.1 | -
GLY3Pt2: Glycerol 3 phosphate transport in via proton symport | Glycerol 3-phosphate [extracellular space] + H+ [extracellular space] -> Glycerol 3-phosphate [cytosol] + H+ [cytosol] | several | - | WP_008579515.1 | -
GLYBt2r: Glycine betaine transport via proton symport, reversible | Glycine betaine [extracellular space] + H+ [extracellular space] <-> Glycine betaine [cytosol] + H+ [cytosol] | several | - | - | -
GLYC3Pt6: Glycerol-3-phosphate : phosphate antiporter | Phosphate [cytosol] + Glycerol 3-phosphate [extracellular space] -> Glycerol 3-phosphate [cytosol] + Phosphate [extracellular space] | several | - | WP_008579515.1 | -
H2td: Hydrogen transport | H2 [cytosol] <-> H2 [extracellular space] | several | - | - | -
HDCAt2pp: Hexadecanoate transport via proton symport | H+ [periplasm] + Hexadecanoate (n-C16:0) [periplasm] -> H+ [cytosol] + Hexadecanoate (n-C16:0) [cytosol] | several | - | - | -
HISabc: L-histidine transport via ABC system | ATP [cytosol] + H2O [cytosol] + L-Histidine [extracellular space] -> ADP [cytosol] + H+ [cytosol] + L-Histidine [cytosol] + Phosphate [cytosol] | several | 3.6.3.21 | - | -
LYSt3r: L lysine transport out via proton antiport reversible | L-Lysine [cytosol] + H+ [extracellular space] -> H+ [cytosol] + L-Lysine [extracellular space] | several | - | WP_008579874.1 | -
MALt2r: L malate reversible transport via proton symport | H+ [extracellular space] + L-Malate [extracellular space] <-> H+ [cytosol] + L-Malate [cytosol] | several | - | WP_008580734.1 | -
MALtpp: Malate transport via diffusion (periplasm to cytosol) | H+ [periplasm] + L-Malate [periplasm] <-> H+ [cytosol] + L-Malate [cytosol] | several | - | - | -
MALTHPabc | ATP [cytosol] + H2O [cytosol] + Maltoheptaose [extracellular space] -> ADP [cytosol] + H+ [cytosol] + Maltoheptaose [cytosol] + Phosphate [cytosol] | several | - | - | -
MGt5: Magnesium transport in/out via permease (no H+) | Magnesium [extracellular space] -> Magnesium [cytosol] | several | - | WP_037213872.1 | -
OAO5t3pp: O-antigen unit (O5) translocase | H+ [periplasm] + Undecaprenyl diphosphate galactose-rhamnose-mannose-abequose-acetyl [cytosol] -> H+ [cytosol] + Undecaprenyl diphosphate galactose-rhamnose-mannose-abequose-acetyl [periplasm] | several | - | - | -
OAO5t3ex: O-antigen unit (O5) translocase | Undecaprenyl diphosphate galactose-rhamnose-mannose-abequose-acetyl [periplasm] -> Undecaprenyl diphosphate galactose-rhamnose-mannose-abequose-acetyl [extracellular space] | several | - | - | -
OCDCAt2pp: Octadecanoate transport via proton symport | H+ [periplasm] + Octadecanoate (n-C18:0) [periplasm] -> H+ [cytosol] + Octadecanoate (n-C18:0) [cytosol] | several | - | WP_008581194.1 | -
OCDCEAt2pp: Octadecenoate transport via proton symport | H+ [periplasm] + Octadecenoate (n-C18:1) [periplasm] -> H+ [cytosol] + Octadecenoate (n-C18:1) [cytosol] | several | - | WP_008581194.1 | -
PHEt2r: L phenylalanine reversible transport via proton symport | H+ [extracellular space] + L-Phenylalanine [extracellular space] <-> H+ [cytosol] + L-Phenylalanine [cytosol] | several | - | - | -
RIBFLVt2: Riboflavin transport in via proton symport | H+ [extracellular space] + Riboflavin [extracellular space] -> H+ [cytosol] + Riboflavin [cytosol] | several | - | - | -
St: Sulfur diffusion | Sulfur [extracellular space] <-> Sulfur [cytosol] | several | - | none (spontaneous) | -
THRt2r: L threonine reversible transport via proton symport | H+ [extracellular space] + L-Threonine [extracellular space] <-> H+ [cytosol] + L-Threonine [cytosol] | several | - | - | -
TRPt2r: L tryptophan reversible transport via proton symport | H+ [extracellular space] + L-Tryptophan [extracellular space] <-> H+ [cytosol] + L-Tryptophan [cytosol] | several | - | - | -
TTDCAt2pp: Tetradecanoate transport via proton symport | H+ [periplasm] + Tetradecanoate (n-C14:0) [periplasm] -> H+ [cytosol] + Tetradecanoate (n-C14:0) [cytosol] | several | - | - | -